A KEGG organism pathway
Organism: Roseomonas fluvialis (Prokaryotes > Bacteria > Alphaproteobacteria > Roseomonas)
Genes are placed on KEGG's reference pathway by orthology. The organism may not use every step.

## Reaction sequence 1
Step 1: GTP => (8S)-3',8-Cyclo-7,8-dihydroguanosine 5'-triphosphate. GTP + S-Adenosyl-L-methionine + Reduced acceptor <=> (8S)-3',8-Cyclo-7,8-dihydroguanosine 5'-triphosphate + 5'-Deoxyadenosine + L-Methionine + Acceptor (R09394, EC 4.1.99.22). Catalysed by GTP 3',8-cyclase: moaA (Rmf_45400).
Step 2: (8S)-3',8-Cyclo-7,8-dihydroguanosine 5'-triphosphate => Precursor Z. (8S)-3',8-Cyclo-7,8-dihydroguanosine 5'-triphosphate + H2O <=> Precursor Z + Diphosphate (R11372, EC 4.6.1.17). Catalysed by cyclic pyranopterin monophosphate synthase: moaC (Rmf_32460).
Step 3: Precursor Z => Molybdopterin. Precursor Z + 2 Thiocarboxy-[sulfur-carrier protein] <=> Molybdopterin + 2 Sulfur-carrier protein (R09395, EC 2.8.1.12). Catalysed by molybdopterin synthase catalytic subunit: moaE (Rmf_41590).
Step 4: Molybdopterin => Adenylated molybdopterin. ATP + Molybdopterin <=> Diphosphate + Adenylated molybdopterin (R09726, EC 2.7.7.75). Catalysed by molybdopterin adenylyltransferase: Rmf_35940.
Step 5: Adenylated molybdopterin => Molybdoenzyme molybdenum cofactor. Adenylated molybdopterin + Molybdate <=> Molybdoenzyme molybdenum cofactor + AMP + H2O (R09735, EC 2.10.1.1). Catalysed by molybdopterin molybdotransferase: moeA_1 (Rmf_09230), moeA_2 (Rmf_32470), Rmf_34420.

## Reaction sequence 2 (genes listed for only part of it)
Step 1: GTP => Formamidopyrimidine nucleoside triphosphate. GTP + H2O <=> Formamidopyrimidine nucleoside triphosphate (R00428, EC 3.5.4.16). Catalysed by GTP cyclohydrolase IA: folE (Rmf_47630).
Step 2: Formamidopyrimidine nucleoside triphosphate => 2,5-Diaminopyrimidine nucleoside triphosphate. Formamidopyrimidine nucleoside triphosphate + H2O <=> 2,5-Diaminopyrimidine nucleoside triphosphate + Formate (R05046, EC 3.5.4.16). Catalysed by GTP cyclohydrolase IA: folE.
Step 3: 2,5-Diaminopyrimidine nucleoside triphosphate <=> 2,5-Diamino-6-(5'-triphosphoryl-3',4'-trihydroxy-2'-oxopentyl)-amino-4-oxopyrimidine (R05048, EC 3.5.4.16). Catalysed by GTP cyclohydrolase IA: folE.
Step 4: 2,5-Diamino-6-(5'-triphosphoryl-3',4'-trihydroxy-2'-oxopentyl)-amino-4-oxopyrimidine => 7,8-Dihydroneopterin 3'-triphosphate. 7,8-Dihydroneopterin 3'-triphosphate + H2O <=> 2,5-Diamino-6-(5'-triphosphoryl-3',4'-trihydroxy-2'-oxopentyl)-amino-4-oxopyrimidine (R04639, EC 3.5.4.16). Catalysed by GTP cyclohydrolase IA: folE.
Step 5: 7,8-Dihydroneopterin 3'-triphosphate => Dihydroneopterin phosphate. Reaction R04638. No gene is listed for this step.
Step 6: Dihydroneopterin phosphate => 7,8-Dihydroneopterin. Reaction R04621. No gene is listed for this step.
* Alternative to steps 5-6: 7,8-Dihydroneopterin 3'-triphosphate => 7,8-Dihydroneopterin. 7,8-Dihydroneopterin 3'-triphosphate + 3 H2O <=> 7,8-Dihydroneopterin + 3 Orthophosphate (R04620, EC 3.1.3.1). Catalysed by alkaline phosphatase D: Rmf_32820.
Step 7: 7,8-Dihydroneopterin => 6-(Hydroxymethyl)-7,8-dihydropterin. 7,8-Dihydroneopterin <=> Glycolaldehyde + 6-(Hydroxymethyl)-7,8-dihydropterin (R03504, EC 4.1.2.25). Catalysed by 7,8-dihydroneopterin aldolase/epimerase/oxygenase: Rmf_41540.
Step 8: 6-(Hydroxymethyl)-7,8-dihydropterin => 6-Hydroxymethyl-7,8-dihydropterin diphosphate. ATP + 6-(Hydroxymethyl)-7,8-dihydropterin <=> AMP + 6-Hydroxymethyl-7,8-dihydropterin diphosphate (R03503, EC 2.7.6.3). Catalysed by 2-amino-4-hydroxy-6-hydroxymethyldihydropteridine diphosphokinase: Rmf_31970.
Step 9: From the product of step 7: 6-(Hydroxymethyl)-7,8-dihydropterin => Dihydropteroate. 6-(Hydroxymethyl)-7,8-dihydropterin + 4-Aminobenzoate <=> Dihydropteroate + H2O (R03066, EC 2.5.1.15). Catalysed by dihydropteroate synthase: Rmf_14280.
Step 10: From the product of step 8: 6-Hydroxymethyl-7,8-dihydropterin diphosphate => Dihydropteroate. 6-Hydroxymethyl-7,8-dihydropterin diphosphate + 4-Aminobenzoate <=> Diphosphate + Dihydropteroate (R03067, EC 2.5.1.15). Catalysed by dihydropteroate synthase: Rmf_14280.
Step 11: Dihydropteroate => Dihydrofolate. ATP + Dihydropteroate + L-Glutamate <=> ADP + Orthophosphate + Dihydrofolate (R02237, EC 6.3.2.12, 6.3.2.17). Catalysed by dihydrofolate synthase / folylpolyglutamate synthase: folC (Rmf_50380).
Step 12: Dihydrofolate <=> Tetrahydrofolate. Reaction R00936 or R00939. No gene is listed for this step.

## Reaction sequence 3 (genes listed for only part of it)
Step 1: GTP => Formamidopyrimidine nucleoside triphosphate. Reaction R00428 (folE), as in step 1 of reaction sequence 2.
Step 2: Formamidopyrimidine nucleoside triphosphate => 2,5-Diaminopyrimidine nucleoside triphosphate. Reaction R05046 (folE), as in step 2 of reaction sequence 2.
Step 3: 2,5-Diaminopyrimidine nucleoside triphosphate => 2,5-Diamino-6-(5'-triphosphoryl-3',4'-trihydroxy-2'-oxopentyl)-amino-4-oxopyrimidine. Reaction R05048 (folE), as in step 3 of reaction sequence 2.
Step 4: 2,5-Diamino-6-(5'-triphosphoryl-3',4'-trihydroxy-2'-oxopentyl)-amino-4-oxopyrimidine => 7,8-Dihydroneopterin 3'-triphosphate. Reaction R04639 (folE), as in step 4 of reaction sequence 2.
Step 5: 7,8-Dihydroneopterin 3'-triphosphate => 6-Carboxy-5,6,7,8-tetrahydropterin. Reaction R09959. No gene is listed for this step.
Step 6: 6-Carboxy-5,6,7,8-tetrahydropterin => 7-Carboxy-7-carbaguanine. Reaction R10002. No gene is listed for this step.
Step 7: 7-Carboxy-7-carbaguanine => 7-Cyano-7-carbaguanine. 2 ATP + Ammonia + 7-Carboxy-7-carbaguanine <=> 2 AMP + 2 Diphosphate + 7-Cyano-7-carbaguanine (R09978, EC 6.3.4.20). Catalysed by 7-cyano-7-deazaguanine synthase: queC (Rmf_28730).
Step 8: 7-Cyano-7-carbaguanine => 7-Aminomethyl-7-carbaguanine. 7-Aminomethyl-7-carbaguanine + 2 NADP+ <=> 7-Cyano-7-carbaguanine + 2 NADPH + 2 H+ (R07605, EC 1.7.1.13). Catalysed by 7-cyano-7-deazaguanine reductase: queF (Rmf_28710).

## Further reactions
* GTP => 2,5-Diamino-6-(5-phospho-D-ribosylamino)pyrimidin-4(3H)-one. GTP + 4 H2O <=> Formate + 2,5-Diamino-6-(5-phospho-D-ribosylamino)pyrimidin-4(3H)-one + 2 Orthophosphate (R00425, EC 3.5.4.25). Catalysed by GTP cyclohydrolase II: Rmf_02110; 3,4-dihydroxy 2-butanone 4-phosphate synthase / GTP cyclohydrolase II: Rmf_19420.
* 7,8-Dihydroneopterin => 7,8-Dihydroxanthopterin. 7,8-Dihydroneopterin + Oxygen <=> 7,8-Dihydroxanthopterin + Formate + Glycolaldehyde (R11037, EC 1.13.11.81). Catalysed by 7,8-dihydroneopterin aldolase/epimerase/oxygenase: Rmf_41540.
* 7,8-Dihydroneopterin <=> 7,8-Dihydromonapterin (R11073, EC 5.1.99.8). Catalysed by 7,8-dihydroneopterin aldolase/epimerase/oxygenase: Rmf_41540.
* 4-(beta-D-Ribofuranosyl)aniline 5'-phosphate + 6-Hydroxymethyl-7,8-dihydropterin diphosphate => N-[(7,8-Dihydropterin-6-yl)methyl]-4-(beta-D-ribofuranosyl)aniline 5'-phosphate. 6-Hydroxymethyl-7,8-dihydropterin diphosphate + 4-(beta-D-Ribofuranosyl)aniline 5'-phosphate <=> N-[(7,8-Dihydropterin-6-yl)methyl]-4-(beta-D-ribofuranosyl)aniline 5'-phosphate + Diphosphate (R10339, EC 2.5.1.105). Catalysed by 7,8-dihydropterin-6-yl-methyl-4-(beta-D-ribofuranosyl)aminobenzene 5'-phosphate synthase: Rmf_12820.
* Tetrahydrofolate <=> THF-L-glutamate. ATP + Tetrahydrofolate + L-Glutamate <=> ADP + Orthophosphate + THF-L-glutamate (R00942, EC 6.3.2.17). Catalysed by dihydrofolate synthase / folylpolyglutamate synthase: folC.
* 4a-Hydroxytetrahydrobiopterin => Dihydrobiopterin. 4a-Hydroxytetrahydrobiopterin <=> Dihydrobiopterin + H2O (R04734, EC 4.2.1.96). Catalysed by 4a-hydroxytetrahydrobiopterin dehydratase: Rmf_02660.
* Molybdoenzyme molybdenum cofactor => Guanylyl molybdenum cofactor. Molybdoenzyme molybdenum cofactor + GTP <=> Guanylyl molybdenum cofactor + Diphosphate (R11581, EC 2.7.7.77). Catalysed by molybdenum cofactor guanylyltransferase: mobA (Rmf_09270).
* Molybdoenzyme molybdenum cofactor => Cytidylyl molybdenum cofactor. Molybdoenzyme molybdenum cofactor + CTP <=> Cytidylyl molybdenum cofactor + Diphosphate (R11582, EC 2.7.7.76). Catalysed by molybdenum cofactor cytidylyltransferase: Rmf_24400.
* THF-polyglutamate <=> THF-polyglutamate. ATP + THF-polyglutamate(n) + L-Glutamate <=> ADP + Orthophosphate + THF-polyglutamate(n+1) (R04241, EC 6.3.2.17). Catalysed by dihydrofolate synthase / folylpolyglutamate synthase: folC.

## Compounds on the reference map, across all species
GTP; Tetrahydrofolate; 5-Phospho-alpha-D-ribose 1-diphosphate; 4-Hydroxybenzoate; Chorismate; Glycolaldehyde; Dihydrobiopterin; Tetrahydrobiopterin; Dihydrofolate; Folate; 4-Aminobenzoate; Sepiapterin; Dihydropteroate; 5,6,7,8-Tetrahydromethanopterin; 6-(Hydroxymethyl)-7,8-dihydropterin; 2,5-Diamino-6-(5-phospho-D-ribosylamino)pyrimidin-4(3H)-one; Pyrimidodiazepine; 7,8-Dihydrobiopterin; THF-polyglutamate; 6-Pyruvoyltetrahydropterin; 6-Lactoyl-5,6,7,8-tetrahydropterin; 6-Hydroxymethyl-7,8-dihydropterin diphosphate; 7,8-Dihydroneopterin; 7,8-Dihydroneopterin 3'-triphosphate; Formamidopyrimidine nucleoside triphosphate; 2,5-Diaminopyrimidine nucleoside triphosphate; Molybdopterin; Dihydroneopterin phosphate; Neopterin; 7,8-Dihydromethanopterin; 2,5-Diamino-6-(5'-triphosphoryl-3',4'-trihydroxy-2'-oxopentyl)-amino-4-oxopyrimidine; Biopterin; THF-L-glutamate; 4-Amino-4-deoxychorismate; 4a-Hydroxytetrahydrobiopterin; 7-Cyano-7-carbaguanine; 7-Aminomethyl-7-carbaguanine; Molybdoenzyme molybdenum cofactor; Precursor Z; Tetrahydrosarcinapterin; Adenylated molybdopterin; Guanylyl molybdenum cofactor; 6-Carboxy-5,6,7,8-tetrahydropterin; 7-Carboxy-7-carbaguanine; L-threo-Tetrahydrobiopterin; 4-(beta-D-Ribofuranosyl)aniline 5'-phosphate; N-[(7,8-Dihydropterin-6-yl)methyl]-4-(beta-D-ribofuranosyl)aniline 5'-phosphate; 7,8-Dihydroneopterin 2'-phosphate; 7,8-Dihydroneopterin 2',3'-cyclic phosphate; 5,6,7,8-Tetrahydromonapterin; 7,8-Dihydromonapterin; 7,8-Dihydroxanthopterin; 7,8-Dihydromonapterin 3'-triphosphate; 4-(beta-D-Ribofuranosyl)phenol 5'-phosphate; (8S)-3',8-Cyclo-7,8-dihydroguanosine 5'-triphosphate; Cytidylyl molybdenum cofactor; Thio-molybdenum cofactor; 6-(1'-Hydroxy-2'-oxopropyl)-tetrahydropterin

Name of this pathway: Folate biosynthesis - Roseomonas fluvialis
KEGG pathway rfl00790
Class: Metabolism > Metabolism of cofactors and vitamins

## Modules complete in this genome
* Molybdenum cofactor biosynthesis, GTP => molybdenum cofactor (M00880)

## Related pathways
* Purine metabolism; Benzoate degradation; Phenylalanine, tyrosine and tryptophan biosynthesis; One carbon pool by folate; Methane metabolism
